MapMan bin: Redox homeostasis > ascorbate-based redox regulation > ascorbate metabolism > L-galactose biosynthesis pathway > L-galactose dehydrogenase (GalDH)
Species: Lolium perenne
Database: MapMan bin assignment (PLAZA 5.0)
Identifier: 10.5.6.1.7
Parent bin: Redox homeostasis > ascorbate-based redox regulation > ascorbate metabolism > L-galactose biosynthesis pathway

Genes assigned to this bin (1):
- V3.Lp_chr5_0G5742
